# Glycerophospholipid metabolism - Halobaculum roseum
KEGG pathway hre00564
Organism: Halobaculum roseum (Prokaryotes > Archaea > Methanobacteriota > Halobaculum)
The steps and any description are KEGG's general ones. This genome's genes are matched to them by orthology.
Class: Metabolism > Lipid metabolism

Reactions
Phosphatidylserine => Phosphatidylethanolamine. Phosphatidylserine <=> Phosphatidylethanolamine + CO2 (R02055, EC 4.1.1.65). Catalysed by phosphatidylserine decarboxylase: K6T36_08340.
Glycerone phosphate => sn-Glycerol 1-phosphate. sn-Glycerol 1-phosphate + NAD+ <=> Glycerone phosphate + NADH + H+ (R05679, EC 1.1.1.261). Catalysed by glycerol-1-phosphate dehydrogenase [NAD(P)+]: K6T36_12915.
sn-Glycerol 1-phosphate => 3-(O-Geranylgeranyl)-sn-glycerol 1-phosphate. Geranylgeranyl diphosphate + sn-Glycerol 1-phosphate <=> Diphosphate + 3-(O-Geranylgeranyl)-sn-glycerol 1-phosphate (R04158, EC 2.5.1.41). Catalysed by phosphoglycerol geranylgeranyltransferase: K6T36_10845.
3-(O-Geranylgeranyl)-sn-glycerol 1-phosphate => 2,3-Bis-(O-geranylgeranyl)-sn-glycerol 1-phosphate. Geranylgeranyl diphosphate + 3-(O-Geranylgeranyl)-sn-glycerol 1-phosphate <=> Diphosphate + 2,3-Bis-(O-geranylgeranyl)-sn-glycerol 1-phosphate (R04520, EC 2.5.1.42). Catalysed by geranylgeranylglycerol-phosphate geranylgeranyltransferase: K6T36_04720.
2,3-Bis-(O-geranylgeranyl)-sn-glycerol 1-phosphate => CDP-2,3-bis-(O-geranylgeranyl)-sn-glycerol. CTP + 2,3-Bis-(O-geranylgeranyl)-sn-glycerol 1-phosphate <=> Diphosphate + CDP-2,3-bis-(O-geranylgeranyl)-sn-glycerol (R08966, EC 2.7.7.67). Catalysed by CDP-2,3-bis-(O-geranylgeranyl)-sn-glycerol synthase: K6T36_13150.
CDP-2,3-bis-(O-geranylgeranyl)-sn-glycerol => 2,3-Bis-(O-geranylgeranyl)-sn-glycero-1-phospho-L-serine. CDP-2,3-bis-(O-geranylgeranyl)-sn-glycerol + L-Serine <=> CMP + 2,3-Bis-(O-geranylgeranyl)-sn-glycero-1-phospho-L-serine (R10255, EC 2.7.8.38). Catalysed by archaetidylserine synthase: K6T36_00905.
2,3-Bis-(O-geranylgeranyl)-sn-glycerol 1-phosphate => 2,3-Bis-(O-phytanyl)-sn-glycerol 1-phosphate. 2,3-Bis-(O-phytanyl)-sn-glycerol 1-phosphate + 8 NAD+ <=> 2,3-Bis-(O-geranylgeranyl)-sn-glycerol 1-phosphate + 8 NADH + 8 H+ (R10325, EC 1.3.1.101). Catalysed by digeranylgeranylglycerophospholipid reductase: K6T36_05455, K6T36_13635.
2,3-Bis-(O-geranylgeranyl)-sn-glycerol 1-phosphate => 2,3-Bis-(O-phytanyl)-sn-glycerol 1-phosphate. 2,3-Bis-(O-phytanyl)-sn-glycerol 1-phosphate + 8 NADP+ <=> 2,3-Bis-(O-geranylgeranyl)-sn-glycerol 1-phosphate + 8 NADPH + 8 H+ (R10326, EC 1.3.1.101). Catalysed by digeranylgeranylglycerophospholipid reductase: K6T36_05455, K6T36_13635.
2,3-Bis-(O-geranylgeranyl)-sn-glycerol 1-phosphate => 2,3-Bis-(O-phytanyl)-sn-glycerol 1-phosphate. 2,3-Bis-(O-phytanyl)-sn-glycerol 1-phosphate + Acceptor <=> 2,3-Bis-(O-geranylgeranyl)-sn-glycerol 1-phosphate + Reduced acceptor (R10331, EC 1.3.7.11). Catalysed by digeranylgeranylglycerophospholipid reductase: K6T36_05455, K6T36_13635.
Glycerone phosphate => sn-Glycerol 1-phosphate. sn-Glycerol 1-phosphate + NADP+ <=> Glycerone phosphate + NADPH + H+ (R05680, EC 1.1.1.261). Catalysed by glycerol-1-phosphate dehydrogenase [NAD(P)+]: K6T36_12915.
sn-Glycerol 3-phosphate <=> Glycerone phosphate. sn-Glycerol 3-phosphate + FAD <=> Glycerone phosphate + FADH2 (R00848, EC 1.1.5.3). Catalysed by glycerol-3-phosphate dehydrogenase: glpA (K6T36_05330); glycerol-3-phosphate dehydrogenase subunit B: glpB (K6T36_05325); glycerol-3-phosphate dehydrogenase subunit C: K6T36_05320.
CDP-diacylglycerol => Phosphatidylglycerophosphate. CDP-diacylglycerol + sn-Glycerol 3-phosphate <=> CMP + Phosphatidylglycerophosphate (R01801, EC 2.7.8.5). Catalysed by CDP-diacylglycerol---glycerol-3-phosphate 3-phosphatidyltransferase: K6T36_13895.
